Pathway: Glutathione metabolism - Desulfotalea psychrophila
KEGG pathway dps00480
Organism: Desulfotalea psychrophila (Prokaryotes > Bacteria > Thermodesulfobacteriota > Desulfotalea)
The steps and any description are KEGG's general ones. This genome's genes are matched to them by orthology.
Class: Metabolism > Metabolism of other amino acids

## Reactions
L-Glutamate => gamma-L-Glutamyl-L-cysteine. ATP + L-Glutamate + L-Cysteine <=> ADP + Orthophosphate + gamma-L-Glutamyl-L-cysteine (R00894, EC 6.3.2.2). Catalysed by glutamate---cysteine ligase / glutathione synthase: DP1233.
gamma-L-Glutamyl-L-cysteine => Glutathione. ATP + gamma-L-Glutamyl-L-cysteine + Glycine <=> ADP + Orthophosphate + Glutathione (R00497, EC 6.3.2.3). Catalysed by glutamate---cysteine ligase / glutathione synthase: DP1233.
5-Oxoproline => L-Glutamate. ATP + 5-Oxoproline + 2 H2O <=> ADP + Orthophosphate + L-Glutamate (R00251, EC 3.5.2.9). Catalysed by 5-oxoprolinase (ATP-hydrolysing) subunit A: DP1372.
Glutathione => Glutathione disulfide. Hydrogen peroxide + 2 Glutathione <=> Glutathione disulfide + 2 H2O (R00274, EC 1.11.1.9). Catalysed by glutathione peroxidase: DP0532.
Cys-Gly => Glycine + L-Cysteine. Cys-Gly + H2O <=> L-Cysteine + Glycine (R00899, EC 3.4.11.1, 3.4.11.2). Catalysed by leucyl aminopeptidase: DP2604; aminopeptidase N: DP2164.
R-S-Cysteinylglycine => S-Substituted L-cysteine + Glycine. R-S-Cysteinylglycine + H2O <=> S-Substituted L-cysteine + Glycine (R04951, EC 3.4.11.1, 3.4.11.2). Catalysed by leucyl aminopeptidase: DP2604; aminopeptidase N: DP2164.
NADP+ => NADPH. Isocitrate + NADP+ <=> 2-Oxoglutarate + CO2 + NADPH + H+ (R00267, EC 1.1.1.42). Catalysed by isocitrate dehydrogenase: DP0778.
Putrescine => Spermidine. S-Adenosylmethioninamine + Putrescine <=> 5'-Methylthioadenosine + Spermidine (R01920, EC 2.5.1.16). Catalysed by spermidine synthase: DP3107.
Cadaverine => Aminopropylcadaverine. S-Adenosylmethioninamine + Cadaverine <=> 5'-Methylthioadenosine + Aminopropylcadaverine (R08359, EC 2.5.1.16). Catalysed by spermidine synthase: DP3107.
